Regulon: Sme2.5_00162.1_g00003.1 targets
Species: Solanum melongena
Database: PlantRegMap
Method: promoter scan with the factor's binding motif, no further support

Genes with the motif in their promoter (267):
Sme2.5_00001.1_g00047.1, Sme2.5_00001.1_g00048.1, Sme2.5_00004.1_g00011.1, Sme2.5_00006.1_g00014.1, Sme2.5_00014.1_g00002.1, Sme2.5_00015.1_g00028.1, Sme2.5_00016.1_g00025.1, Sme2.5_00018.1_g00033.1, Sme2.5_00026.1_g00006.1, Sme2.5_00057.1_g00005.1, Sme2.5_00058.1_g00014.1, Sme2.5_00068.1_g00004.1, Sme2.5_00086.1_g00015.1, Sme2.5_00118.1_g00016.1, Sme2.5_00132.1_g00020.1, Sme2.5_00146.1_g00011.1, Sme2.5_00158.1_g00015.1, Sme2.5_00159.1_g00007.1, Sme2.5_00188.1_g00023.1, Sme2.5_00195.1_g00016.1, Sme2.5_00287.1_g00002.1, Sme2.5_00294.1_g00006.1, Sme2.5_00296.1_g00003.1, Sme2.5_00358.1_g00009.1, Sme2.5_00369.1_g00010.1,
Sme2.5_00403.1_g00009.1, Sme2.5_00403.1_g00010.1, Sme2.5_00405.1_g00012.1, Sme2.5_00407.1_g00023.1, Sme2.5_00442.1_g00019.1, Sme2.5_00468.1_g00022.1, Sme2.5_00472.1_g00017.1, Sme2.5_00475.1_g00009.1, Sme2.5_00536.1_g00015.1, Sme2.5_00543.1_g00007.1, Sme2.5_00550.1_g00012.1, Sme2.5_00559.1_g00015.1, Sme2.5_00563.1_g00007.1, Sme2.5_00571.1_g00004.1, Sme2.5_00579.1_g00002.1, Sme2.5_00589.1_g00013.1, Sme2.5_00598.1_g00002.1, Sme2.5_00602.1_g00003.1, Sme2.5_00621.1_g00023.1, Sme2.5_00654.1_g00013.1, Sme2.5_00695.1_g00005.1, Sme2.5_00782.1_g00010.1, Sme2.5_00789.1_g00003.1, Sme2.5_00797.1_g00002.1, Sme2.5_00797.1_g00005.1,
Sme2.5_00802.1_g00001.1, Sme2.5_00810.1_g00027.1, Sme2.5_00841.1_g00008.1, Sme2.5_00846.1_g00010.1, Sme2.5_00876.1_g00002.1, Sme2.5_00984.1_g00003.1, Sme2.5_01011.1_g00009.1, Sme2.5_01013.1_g00004.1, Sme2.5_01019.1_g00004.1, Sme2.5_01046.1_g00002.1, Sme2.5_01098.1_g00009.1, Sme2.5_01099.1_g00010.1, Sme2.5_01167.1_g00010.1, Sme2.5_01167.1_g00011.1, Sme2.5_01177.1_g00004.1, Sme2.5_01177.1_g00005.1, Sme2.5_01183.1_g00001.1, Sme2.5_01183.1_g00022.1, Sme2.5_01233.1_g00005.1, Sme2.5_01395.1_g00010.1, Sme2.5_01435.1_g00008.1, Sme2.5_01453.1_g00005.1, Sme2.5_01505.1_g00008.1, Sme2.5_01517.1_g00006.1, Sme2.5_01523.1_g00004.1,
Sme2.5_01564.1_g00007.1, Sme2.5_01582.1_g00005.1, Sme2.5_01620.1_g00003.1, Sme2.5_01665.1_g00007.1, Sme2.5_01703.1_g00002.1, Sme2.5_01731.1_g00006.1, Sme2.5_01772.1_g00002.1, Sme2.5_01804.1_g00007.1, Sme2.5_01846.1_g00001.1, Sme2.5_01892.1_g00002.1, Sme2.5_01912.1_g00003.1, Sme2.5_01922.1_g00008.1, Sme2.5_01937.1_g00005.1, Sme2.5_01937.1_g00006.1, Sme2.5_01940.1_g00001.1, Sme2.5_01948.1_g00007.1, Sme2.5_01956.1_g00005.1, Sme2.5_01978.1_g00006.1, Sme2.5_02063.1_g00002.1, Sme2.5_02126.1_g00006.1, Sme2.5_02158.1_g00010.1, Sme2.5_02190.1_g00007.1, Sme2.5_02298.1_g00001.1, Sme2.5_02328.1_g00004.1, Sme2.5_02390.1_g00007.1,
Sme2.5_02392.1_g00007.1, Sme2.5_02401.1_g00003.1, Sme2.5_02409.1_g00001.1, Sme2.5_02419.1_g00004.1, Sme2.5_02419.1_g00008.1, Sme2.5_02436.1_g00003.1, Sme2.5_02494.1_g00003.1, Sme2.5_02511.1_g00008.1, Sme2.5_02577.1_g00008.1, Sme2.5_02654.1_g00002.1, Sme2.5_02666.1_g00005.1, Sme2.5_02778.1_g00008.1, Sme2.5_02845.1_g00012.1, Sme2.5_02845.1_g00013.1, Sme2.5_02872.1_g00001.1, Sme2.5_02918.1_g00002.1, Sme2.5_02929.1_g00006.1, Sme2.5_03015.1_g00003.1, Sme2.5_03027.1_g00003.1, Sme2.5_03092.1_g00002.1, Sme2.5_03161.1_g00007.1, Sme2.5_03211.1_g00006.1, Sme2.5_03225.1_g00006.1, Sme2.5_03248.1_g00003.1, Sme2.5_03365.1_g00006.1,
Sme2.5_03431.1_g00001.1, Sme2.5_03480.1_g00002.1, Sme2.5_03480.1_g00003.1, Sme2.5_03489.1_g00002.1, Sme2.5_03522.1_g00004.1, Sme2.5_03652.1_g00005.1, Sme2.5_03668.1_g00001.1, Sme2.5_03681.1_g00013.1, Sme2.5_03682.1_g00007.1, Sme2.5_03788.1_g00004.1, Sme2.5_03843.1_g00006.1, Sme2.5_03916.1_g00006.1, Sme2.5_03943.1_g00002.1, Sme2.5_03947.1_g00003.1, Sme2.5_04019.1_g00003.1, Sme2.5_04054.1_g00001.1, Sme2.5_04068.1_g00003.1, Sme2.5_04166.1_g00002.1, Sme2.5_04221.1_g00008.1, Sme2.5_04269.1_g00001.1, Sme2.5_04285.1_g00002.1, Sme2.5_04399.1_g00003.1, Sme2.5_04483.1_g00004.1, Sme2.5_04484.1_g00001.1, Sme2.5_04534.1_g00003.1,
Sme2.5_04637.1_g00002.1, Sme2.5_04697.1_g00005.1, Sme2.5_04827.1_g00004.1, Sme2.5_04829.1_g00004.1, Sme2.5_04835.1_g00009.1, Sme2.5_04850.1_g00002.1, Sme2.5_04865.1_g00004.1, Sme2.5_04921.1_g00002.1, Sme2.5_05323.1_g00001.1, Sme2.5_05325.1_g00006.1, Sme2.5_05384.1_g00003.1, Sme2.5_05394.1_g00004.1, Sme2.5_05408.1_g00002.1, Sme2.5_05554.1_g00005.1, Sme2.5_05584.1_g00007.1, Sme2.5_05609.1_g00005.1, Sme2.5_05651.1_g00002.1, Sme2.5_05759.1_g00003.1, Sme2.5_05759.1_g00004.1, Sme2.5_05778.1_g00002.1, Sme2.5_05835.1_g00002.1, Sme2.5_05866.1_g00001.1, Sme2.5_05899.1_g00005.1, Sme2.5_05906.1_g00001.1, Sme2.5_05987.1_g00002.1,
Sme2.5_06063.1_g00005.1, Sme2.5_06085.1_g00003.1, Sme2.5_06185.1_g00004.1, Sme2.5_06398.1_g00002.1, Sme2.5_06449.1_g00002.1, Sme2.5_06462.1_g00001.1, Sme2.5_06512.1_g00001.1, Sme2.5_06541.1_g00002.1, Sme2.5_06768.1_g00002.1, Sme2.5_06802.1_g00002.1, Sme2.5_06900.1_g00003.1, Sme2.5_06918.1_g00005.1, Sme2.5_06966.1_g00001.1, Sme2.5_07017.1_g00004.1, Sme2.5_07078.1_g00003.1, Sme2.5_07097.1_g00001.1, Sme2.5_07394.1_g00003.1, Sme2.5_07658.1_g00001.1, Sme2.5_07677.1_g00006.1, Sme2.5_07725.1_g00002.1, Sme2.5_07741.1_g00004.1, Sme2.5_07887.1_g00002.1, Sme2.5_07887.1_g00003.1, Sme2.5_08145.1_g00001.1, Sme2.5_08243.1_g00002.1,
Sme2.5_08267.1_g00002.1, Sme2.5_08381.1_g00003.1, Sme2.5_08398.1_g00004.1, Sme2.5_08410.1_g00001.1, Sme2.5_08621.1_g00004.1, Sme2.5_08885.1_g00002.1, Sme2.5_09062.1_g00002.1, Sme2.5_09198.1_g00001.1, Sme2.5_09242.1_g00004.1, Sme2.5_09484.1_g00004.1, Sme2.5_09497.1_g00003.1, Sme2.5_09669.1_g00001.1, Sme2.5_10323.1_g00001.1, Sme2.5_10428.1_g00004.1, Sme2.5_10514.1_g00002.1, Sme2.5_10685.1_g00007.1, Sme2.5_10833.1_g00001.1, Sme2.5_11008.1_g00001.1, Sme2.5_11221.1_g00001.1, Sme2.5_11285.1_g00002.1, Sme2.5_11308.1_g00001.1, Sme2.5_11479.1_g00001.1, Sme2.5_11620.1_g00001.1, Sme2.5_11790.1_g00001.1, Sme2.5_11913.1_g00003.1,
Sme2.5_12015.1_g00001.1, Sme2.5_12071.1_g00001.1, Sme2.5_12071.1_g00002.1, Sme2.5_12140.1_g00001.1, Sme2.5_12345.1_g00001.1, Sme2.5_12391.1_g00001.1, Sme2.5_12512.1_g00002.1, Sme2.5_12713.1_g00002.1, Sme2.5_12837.1_g00002.1, Sme2.5_13296.1_g00001.1, Sme2.5_13386.1_g00003.1, Sme2.5_13624.1_g00002.1, Sme2.5_13942.1_g00001.1, Sme2.5_14024.1_g00002.1, Sme2.5_14252.1_g00001.1, Sme2.5_14263.1_g00001.1, Sme2.5_14343.1_g00002.1, Sme2.5_14573.1_g00001.1, Sme2.5_14746.1_g00001.1, Sme2.5_15024.1_g00002.1, Sme2.5_15053.1_g00003.1, Sme2.5_15152.1_g00001.1, Sme2.5_15251.1_g00001.1, Sme2.5_15486.1_g00001.1, Sme2.5_15602.1_g00001.1,
Sme2.5_16336.1_g00001.1, Sme2.5_16593.1_g00001.1, Sme2.5_16897.1_g00001.1, Sme2.5_17388.1_g00001.1, Sme2.5_17931.1_g00001.1, Sme2.5_18291.1_g00001.1, Sme2.5_19361.1_g00001.1, Sme2.5_19846.1_g00003.1, Sme2.5_20143.1_g00001.1, Sme2.5_21204.1_g00001.1, Sme2.5_21457.1_g00001.1, Sme2.5_21957.1_g00001.1, Sme2.5_26404.1_g00001.1, Sme2.5_27082.1_g00001.1, Sme2.5_27803.1_g00001.1, Sme2.5_30963.1_g00001.1, Sme2.5_31037.1_g00001.1
